Lipoprotein biosynthesis (N-acyl transfer) in Cryobacterium algoritolerans

Class: Protein modification. Proteins placed by automatic annotation (unreviewed entries).

Member: apolipoprotein N-acyltransferase (EC 2.3.1.269). Genes: lnt (E3O19_15655, A0A4R8WI76), lnt (E3O19_06635, A0A4R8WXH1)
  N-terminal S-1,2-diacyl-sn-glyceryl-L-cysteinyl-[lipoprotein] + a glycerophospholipid = N-acyl-S-1,2-diacyl-sn-glyceryl-L-cysteinyl-[lipoprotein] + a 2-acyl-sn-glycero-3-phospholipid + H(+) [RHEA:48228]
